Cell wall organisation > pectin > rhamnogalacturonan I > modification and degradation
Physcomitrium patens, MapMan bin assignment (PLAZA 5.0)

Identifier: 21.3.2.2
Parent bin: Cell wall organisation > pectin > rhamnogalacturonan I
Child terms with annotated genes: Cell wall organisation > pectin > rhamnogalacturonan I > modification and degradation > beta-galactosidase (BGAL) (4); Cell wall organisation > pectin > rhamnogalacturonan I > modification and degradation > alpha-L-arabinofuranosidase activities (4); Cell wall organisation > pectin > rhamnogalacturonan I > modification and degradation > glycosyltransferase (MUCI70) (2)

Cell wall organisation > pectin > rhamnogalacturonan I > modification and degradation > beta-galactosidase (BGAL) (4):
LOC112275852, LOC112277962, LOC112290127, LOC112292726

Cell wall organisation > pectin > rhamnogalacturonan I > modification and degradation > alpha-L-arabinofuranosidase activities (4):
LOC112293280, LOC112276721, LOC112283120, LOC112272943

Cell wall organisation > pectin > rhamnogalacturonan I > modification and degradation > glycosyltransferase (MUCI70) (2):
LOC112276130, LOC112277010
